A KEGG organism pathway
Organism: Lactobacillus acidophilus La-14 (Prokaryotes > Bacteria > Bacilli > Lactobacillus)
Derived from the reference map by orthology, which does not show that the pathway is active here.

Genes
LA14_0574: Aspartate racemase [K01779; EC 5.1.1.13]
LA14_1808: Aspartate racemase [K01779; EC 5.1.1.13]

Name of this pathway: Nonribosomal peptide structures - Lactobacillus acidophilus La-14
KEGG pathway lad01054
Class: Metabolism > Metabolism of terpenoids and polyketides
